UDP-alpha-D-glucuronate biosynthesis in Fomitopsis schrenkii

Class: Nucleotide-sugar biosynthesis. Proteins placed by automatic annotation (unreviewed entries).

Sub-pathway: UDP-alpha-D-glucuronate from UDP-alpha-D-glucose
Step 1 of 1: UDP-glucose 6-dehydrogenase (EC 1.1.1.22). Genes: FOMPIDRAFT_79828 (S8DQE8)
  UDP-alpha-D-glucose + 2 NAD(+) + H2O = UDP-alpha-D-glucuronate + 2 NADH + 3 H(+) [RHEA:23596]
